Pyridoxine 5'-phosphate biosynthesis in Anditalea andensis

Class: Cofactor biosynthesis. Proteins placed by automatic annotation (unreviewed entries).

Sub-pathway: pyridoxine 5'-phosphate from D-erythrose 4-phosphate
Step 5 of 5: pyridoxine 5'-phosphate synthase (EC 2.6.99.2). Genes: pdxJ (EL17_13810, A0A074KTV7)
  3-amino-2-oxopropyl phosphate + 1-deoxy-D-xylulose 5-phosphate = pyridoxine 5'-phosphate + phosphate + 2 H2O + H(+) [RHEA:15265]
